One subsystem of EMBL GEMs Anaerobacillus alkalilacustris DSM 18345, a genome-scale metabolic model of Anaerobacillus alkalilacustris DSM 18345: 18 reactions and 19 genes.
The model file names no subsystems; reactions are grouped by the subsystem or pathway that their identifiers have in BiGG, VMH, KEGG or MetaCyc, so a group may be only a fragment of its pathway.

1. Aspartate carbamoyltransferase, EC 2.1.3.2
   L-Aspartate + Carbamoyl phosphate → N-Carbamoyl-L-aspartate + H+ + Phosphate  (cytosol)
   Genes: WP_071309834.1

2. Dihydroorotase, EC 3.5.2.3
   (S)-Dihydroorotate + H2O ⇌ N-Carbamoyl-L-aspartate + H+  (cytosol)
   Genes: WP_071309833.1

3. CTP synthase (glutamine), EC 6.3.4.2
   ATP + L-Glutamine + H2O + UTP → ADP + CTP + L-Glutamate + 2 H+ + Phosphate  (cytosol)
   Genes: WP_071310448.1

4. Dihydoorotic acid dehydrogenase  irreversible, EC 1.3.99.11
   (S)-Dihydroorotate + O2 → Hydrogen peroxide + Orotate  (cytosol)
   Genes: WP_071309829.1 and WP_071309830.1

5. Orotate phosphoribosyltransferase, EC 2.4.2.10
   Orotidine 5'-phosphate + Diphosphate ⇌ Orotate + 5-Phospho-alpha-D-ribose 1-diphosphate  (cytosol)
   Genes: WP_071309827.1

6. Glutamine phosphoribosyldiphosphate amidotransferase, EC 2.4.2.14
   L-Glutamine + H2O + 5-Phospho-alpha-D-ribose 1-diphosphate → L-Glutamate + Diphosphate + 5-Phospho-beta-D-ribosylamine  (cytosol)
   Genes: WP_071309523.1

7. Phosphoribosylglycinamide synthase, EC 6.3.4.13
   ATP + Glycine + 5-Phospho-beta-D-ribosylamine ⇌ ADP + N1-(5-Phospho-D-ribosyl)glycinamide + H+ + Phosphate  (cytosol)
   Genes: WP_071309519.1

8. Phosphoribosylglycinamide formyltransferase, EC 2.1.2.2
   10-Formyltetrahydrofolate + N1-(5-Phospho-D-ribosyl)glycinamide ⇌ N2-Formyl-N1-(5-phospho-D-ribosyl)glycinamide + H+ + 5,6,7,8-Tetrahydrofolate  (cytosol)
   Genes: WP_071309521.1

9. Phosphoribosylaminoimidazolecarboxamide formyltransferase, EC 2.1.2.3
   10-Formyltetrahydrofolate + 5-Amino-1-(5-Phospho-D-ribosyl)imidazole-4-carboxamide ⇌ 5-Formamido-1-(5-phospho-D-ribosyl)imidazole-4-carboxamide + 5,6,7,8-Tetrahydrofolate  (cytosol)
   Genes: WP_071309520.1

10. Orotidine-5'-phosphate decarboxylase, EC 4.1.1.23
   H+ + Orotidine 5'-phosphate → CO2 + UMP  (cytosol)
   Genes: WP_071309828.1

11. Phosphoribosylaminoimidazolesuccinocarboxamide synthase, EC 6.3.2.6
   5-amino-1-(5-phospho-D-ribosyl)imidazole-4-carboxylate + L-Aspartate + ATP → (S)-2-[5-Amino-1-(5-phospho-D-ribosyl)imidazole-4-carboxamido]succinate + ADP + H+ + Phosphate  (cytosol)
   Genes: WP_071309527.1

12. Adenylosuccinate lyase, EC 4.3.2.2
   (S)-2-[5-Amino-1-(5-phospho-D-ribosyl)imidazole-4-carboxamido]succinate ⇌ 5-Amino-1-(5-Phospho-D-ribosyl)imidazole-4-carboxamide + Fumarate  (cytosol)
   Genes: WP_071309528.1

13. Adenylsuccinate lyase, EC 4.3.2.2
   N6-(1,2-Dicarboxyethyl)-AMP ⇌ AMP + Fumarate  (cytosol)
   Genes: WP_071309528.1

14. Adenylosuccinate synthase, EC 6.3.4.4
   L-Aspartate + GTP + IMP → N6-(1,2-Dicarboxyethyl)-AMP + GDP + 2 H+ + Phosphate  (cytosol)
   Genes: WP_071307754.1

15. Guanylate kinase  GMPdATP, EC 2.7.4.8
   DATP + GMP ⇌ DADP + GDP  (cytosol)
   Genes: WP_071309822.1

16. GMP reductase, EC 1.7.1.7
   GMP + 2 H+ + NADPH → IMP + NADP+ + Ammonium  (cytosol)
   Genes: WP_071309154.1

17. IMP dehydrogenase, EC 1.1.1.205
   H2O + IMP + NAD+ → H+ + NADH + Xanthosine 5'-phosphate  (cytosol)
   Genes: WP_071308326.1 or WP_071309883.1

18. GMP synthase, EC 6.3.5.2
   ATP + L-Glutamine + H2O + Xanthosine 5'-phosphate → AMP + L-Glutamate + GMP + 2 H+ + Diphosphate  (cytosol)
   Genes: WP_071308822.1

Genes: WP_071309528.1, WP_071307754.1, WP_071309520.1, WP_071309834.1, WP_071310448.1, WP_071309829.1, WP_071309830.1, WP_071309833.1, WP_071309521.1, WP_071309822.1, WP_071309523.1, WP_071309154.1, WP_071308822.1, WP_071308326.1, WP_071309883.1, WP_071309828.1, WP_071309827.1, WP_071309519.1, WP_071309527.1

Subsystem: Purine and Pyrimidine Biosynthesis